# External stimuli response > light > UV-A/blue light > cryptochrome-mediated photoperception > cryptochrome photoreceptor (CRY)

Organism: Glycine max
Source: MapMan bin assignment (MapMan store resource 533)

Genes assigned to this bin (7):
LOC100815428 LOC100797839 CRY1a CRY2B LOC100786551 LOC100233234 LOC100808627

Identifier: 26.1.2.1.1
Parent bin: External stimuli response > light > UV-A/blue light > cryptochrome-mediated photoperception
